L-phenylalanine biosynthesis in Mycobacterium lacus

Class: Amino-acid biosynthesis. Proteins placed by automatic annotation (unreviewed entries).

Sub-pathway: phenylpyruvate from prephenate
Step 1 of 1: prephenate dehydratase (EC 4.2.1.51). Genes: pheA (MLAC_43920, A0A1X1XNW8)
  prephenate + H(+) = 3-phenylpyruvate + CO2 + H2O [RHEA:21648]
